Organism: Chryseobacterium piscium. Proteins placed by automatic annotation (unreviewed entries).

Sub-pathway: N-formimidoyl-L-glutamate from L-histidine
Step 1 of 3: histidine ammonia-lyase (EC 4.3.1.3). Genes: hutH (DRF62_10930, A0A3D9BL10)
  L-histidine = trans-urocanate + NH4(+) [RHEA:21232]
Step 2 of 3: urocanate hydratase (EC 4.2.1.49). Genes: DRF62_12650 (A0A3D9BJH5)
  4-imidazolone-5-propanoate = trans-urocanate + H2O [RHEA:13101]

Sub-pathway: L-glutamate from N-formimidoyl-L-glutamate (hydrolase route)
Step 1 of 1: formimidoylglutamase (EC 3.5.3.8). Genes: hutG (DRF62_18685, A0A3D9BBS7)
  N-formimidoyl-L-glutamate + H2O = formamide + L-glutamate [RHEA:22492]

Pathway: L-histidine degradation into L-glutamate (amino-acid degradation) in Chryseobacterium piscium.
